# Bacillus thuringiensis serovar morrisoni str. 4AA1

Carbohydrate-active enzymes of this genome, by CAZy family (locus or protein name [GenBank protein]).
Taxonomy ID: 1461024
Lineage: cellular organisms; Bacteria; Bacillati; Bacillota; Bacilli; Caryophanales; Bacillaceae; Bacillus; Bacillus cereus group; Bacillus thuringiensis; Bacillus thuringiensis serovar morrisoni
Glycoside Hydrolases (GH) in 37 proteins; GlycosylTransferases (GT) in 54 proteins; Carbohydrate Esterases (CE) in 15 proteins; Auxiliary Activitys (AA) in 3 proteins; Carbohydrate-Binding Modules (CBM) in 17 proteins

GH4 (1): BTT_55950 (LicH) [UOC04347.1]
GH5 (1): BTT_36930 [UOC02494.1]
GH8 (1): BTT_28610 [UOC01667.1]
GH13 (5): BTT_13030 [UOC00128.1]; BTT_06440 (TreA) [UOB99492.1]; BTT_42860 (MalL) [UOC03084.1]; BTT_04280 (YugT) [UOB99295.1]; BTT_36350 (AmyS) [UOC02436.1]
GH18 (1): BTT_39060 (ChiD) [UOC02707.1]
GH18+CBM2 (1): BTT_04420 (ChiA) [UOB99309.1]
GH18+CE4+GT2 (1): BTT_35790 (PgaC) [UOC02380.1]
GH23 (5): BTT_26130 (fragment) [UOC01420.1]; BTT_38760 [UOC02677.1]; BTT_18110 (YjbJ) [UOC00625.1]; BTT_62780 (Yddh_2) [UOC05025.1]; BTT_61140 (Yddh_1) [UOC04861.1]
GH25 (4): BTT_24250 [UOC01232.1]; BTT_38540 (LyC) [UOC02655.1]; BTT_40180 [UOC02819.1]; BTT_30190 (Cwla1) [UOC01825.1]
GH32 (1): BTT_08420 (ScrB) [UOB99667.1]
GH73 (3): BTT_09750 (LytB) [UOB99799.1]; BTT_39770 [UOC02778.1]; BTT_26340 [UOC01441.1]
GH113 (1): BTT_34220 [UOC02224.1]
GH126 (1): BTT_56090 (YdaJ) [UOC04361.1]
GH170 (3): BTT_08810 [UOB99706.1]; BTT_09110 [UOB99736.1]; BTT_08750 [UOB99700.1]
GHnc (3): BTT_21140 [UOC00924.1]; BTT_64160 (Yddh_4) [UOC05163.1]; BTT_63430 (Yddh_3) [UOC05090.1]
GT1 (7): BTT_22140 [UOC01024.1]; BTT_29910 (fragment) [UOC01797.1]; BTT_29000 (fragment) [UOC01706.1]; BTT_28990 (fragment) [UOC01705.1]; BTT_28110 [UOC01618.1]; BTT_60550 (RebG) [UOC04802.1]; BTT_29900 (fragment) [UOC01796.1]
GT2 (14): BTT_36720 (Spsa_1) [UOC02473.1]; BTT_56620 (Tuag_2) [UOC04414.1]; BTT_13520 [UOC00176.1]; BTT_56570 [UOC04409.1]; BTT_17420 (Tuag_1) [UOC00556.1]; BTT_23780 [UOC01185.1]; BTT_56260 [UOC04378.1]; BTT_18310 (BcsA) [UOC00645.1]; BTT_56580 [UOC04410.1]; BTT_58210 (CsbB) [UOC04573.1]; BTT_13560 [UOC00180.1]; BTT_36730 (Spsa_2) [UOC02474.1]; BTT_58150 [UOC04567.1]; BTT_58180 [UOC04570.1]
GT2+GT2 (3): BTT_05030 [UOB99370.1]; BTT_20290 [UOC00840.1]; BTT_05000 [UOB99367.1]
GT4 (5): BTT_16830 [UOC00499.1]; BTT_17430 [UOC00557.1]; BTT_56600 (fragment) [UOC04412.1]; BTT_58090 [UOC04561.1]; BTT_50760 (MgtA) [UOC03862.1]
GT5 (1): BTT_51970 (GlgA) [UOC03983.1]
GT26 (2): BTT_58080 (Tara2) [UOC04560.1]; BTT_30640 (Tara1) [UOC01870.1]
GT28 (4): BTT_05060 (UgtP) [UOB99373.1]; BTT_45230 (Murg2) [UOC03318.1]; BTT_41750 (Murg1) [UOC02975.1]; BTT_39330 (Murg4) [UOC02734.1]
GT35 (1): BTT_51960 (GlgP) [UOC03982.1]
GT51 (6): BTT_11760 (Pbpf1) [UOC00001.1]; BTT_57650 (PbpG) [UOC04517.1]; BTT_15990 (Pbpf2) [UOC00416.1]; BTT_24380 (Pona2) [UOC01245.1]; BTT_16970 (Pona1) [UOC00513.1]; BTT_05550 (MrcA) [UOB99404.1]
GT102 (1): BTT_23790 [UOC01186.1]
GT119 (5): BTT_41760 (SpovE) [UOC02976.1]; BTT_42140 (Ftsw2) [UOC03013.1]; BTT_44350 (Roda2_2) [UOC03230.1]; BTT_13510 (Roda1) [UOC00175.1]; BTT_36630 (Roda2_1) [UOC02464.1]
GT121 (1): BTT_17410 [UOC00555.1]
GTnc (2): BTT_36660 [UOC02467.1]; BTT_56610 [UOC04413.1]
GTnc+GTnc (1): BTT_36830 [UOC02484.1]
CE4 (12): BTT_31320 (Yhen2) [UOC01938.1]; BTT_40690 [UOC02870.1]; BTT_33570 (Yhen3) [UOC02159.1]; BTT_39740 (Yhen1_3) [UOC02775.1]; BTT_21160 (Yhen1_1) [UOC00926.1]; BTT_26370 (Yhen1_2) [UOC01444.1]; BTT_01740 (PdaB) [UOB99086.1]; BTT_55900 (Yhen4) [UOC04342.1]; BTT_37960 (NodB) [UOC02597.1]; BTT_19270 (XynA) [UOC00738.1]; BTT_04810 [UOB99348.1]; BTT_21050 [UOC00916.1]
CE9 (1): BTT_43270 (NagA) [UOC03125.1]
CE14 (1): BTT_16820 (YpjG) [UOC00498.1]
AA10 (1): BTT_30240 (Gbpa2) [UOC01830.1]
AA10+CBM5 (2): BTT_29890 (Gbpa1) [UOC01795.1]; BTT_36760 (Gbpa3) [UOC02477.1]
CBM32 (1): BTT_25670 [UOC01374.1]
CBM34+GH13 (1): BTT_42850 (NplT) [UOC03083.1]
CBM41+CBM48+GH13 (1): BTT_29270 (PulA) [UOC01733.1]
CBM48+GH13 (1): BTT_52000 (GlgB) [UOC03986.1]
CBM50 (4): BTT_46980 (ExsA) [UOC03489.1]; BTT_16230 [UOC00440.1]; BTT_47320 (SpoviD) [UOC03522.1]; BTT_16310 [UOC00447.1]
CBM50+CBM50 (1): BTT_39460 (Cwlj2) [UOC02747.1]
CBM50+CBM50+GH18 (1): BTT_37880 (YaaH) [UOC02589.1]
CBM68+CBM48+GH13 (1): BTT_50210 (AmyX) [UOC03808.1]
CBM92 (1): BTT_36910 [UOC02492.1]